Siroheme biosynthesis in Aspergillus heteromorphus CBS 117.55

Class: Porphyrin-containing compound metabolism. Proteins placed by automatic annotation (unreviewed entries).

Sub-pathway: sirohydrochlorin from precorrin-2
Step 1 of 1: precorrin-2 dehydrogenase (EC 1.3.1.76). Genes: BO70DRAFT_306748 (A0A317WW70)
  precorrin-2 + NAD(+) = sirohydrochlorin + NADH + 2 H(+) [RHEA:15613]
